CTP biosynthesis via de novo pathway in Nonomuraea maritima

Class: Pyrimidine metabolism. Proteins placed by automatic annotation (unreviewed entries).

Sub-pathway: UDP from UMP (UMPK route)
Step 1 of 1: UMP kinase (EC 2.7.4.22). Genes: pyrH (SAMN05421874_12669, A0A1G9LY71)
  UMP + ATP = UDP + ADP [RHEA:24400]

Sub-pathway: CTP from UDP
Step 2 of 2: CTP synthase (glutamine hydrolyzing) (EC 6.3.4.2). Genes: SAMN05421874_111125 (A0A1G9ETD1)
  UTP + L-glutamine + ATP + H2O = CTP + L-glutamate + ADP + phosphate + 2 H(+) [RHEA:26426]
Step 2 of 2: CTP synthase (glutamine hydrolyzing) (EC 6.3.4.2). Genes: pyrG (SAMN05421874_11691, A0A1G9HL66)
  UTP + L-glutamine + ATP + H2O = CTP + L-glutamate + ADP + phosphate + 2 H(+) [RHEA:26426]
  L-glutamine + H2O = L-glutamate + NH4(+) [RHEA:15889]
  UTP + NH4(+) + ATP = CTP + ADP + phosphate + 2 H(+) [RHEA:16597]
